A KEGG organism pathway
Organism: Nocardioides panacisoli (Prokaryotes > Bacteria > Actinomycetota > Nocardioides)
The steps and any description are KEGG's general ones. This genome's genes are matched to them by orthology.

## Reactions
  dTDP-glucose => dTDP-4-oxo-6-deoxy-D-glucose. dTDP-glucose <=> dTDP-4-oxo-6-deoxy-D-glucose + H2O (R06513, EC 4.2.1.46). Catalysed by dTDP-glucose 4,6-dehydratase: rfbB (KUV85_16815).
  D-Glucose 6-phosphate <=> 1D-myo-Inositol 3-phosphate (R07324, EC 5.5.1.4). Catalysed by myo-inositol-1-phosphate synthase: KUV85_13345.
  1D-myo-Inositol 3-phosphate => myo-Inositol. 1D-myo-Inositol 3-phosphate + H2O <=> myo-Inositol + Orthophosphate (R01187, EC 3.1.3.25). Catalysed by myo-inositol-1(or 4)-monophosphatase: KUV85_03760.
  D-Glucose => D-Glucose 6-phosphate. ATP + D-Glucose <=> ADP + D-Glucose 6-phosphate (R00299, EC 2.7.1.2). Catalysed by glucokinase: KUV85_03010, KUV85_03015.

The pathway described above: Streptomycin biosynthesis - Nocardioides panacisoli
KEGG pathway npc00521
Class: Metabolism > Biosynthesis of other secondary metabolites
